Hopanoid biosynthesis in Paenibacillus cellulosilyticus

Class: Secondary metabolite biosynthesis. Proteins placed by automatic annotation (unreviewed entries).

Other members. Genes: DFQ01_10983 (A0A2V2YT29)
